Organism: Aquamicrobium aerolatum DSM 21857. Proteins placed by automatic annotation (unreviewed entries).

Member: molybdopterin synthase (EC 2.8.1.12). Genes: SAMN03080618_02009 (A0A1I3NAI4)
  2 [molybdopterin-synthase sulfur-carrier protein]-C-terminal-Gly-aminoethanethioate + cyclic pyranopterin phosphate + H2O = molybdopterin + 2 [molybdopterin-synthase sulfur-carrier protein]-C-terminal Gly-Gly + 2 H(+) [RHEA:26333]
Member: molybdopterin molybdotransferase (EC 2.10.1.1). Genes: SAMN03080618_01419 (A0A1I3L7Z5), SAMN03080618_02411 (A0A1I3PRS8)
  adenylyl-molybdopterin + molybdate = Mo-molybdopterin + AMP + H(+) [RHEA:35047]
Member: GTP 3',8-cyclase (EC 4.1.99.22). Genes: moaA (SAMN03080618_01281, A0A1I3KWF3)
  GTP + AH2 + S-adenosyl-L-methionine = (8S)-3',8-cyclo-7,8-dihydroguanosine 5'-triphosphate + 5'-deoxyadenosine + L-methionine + A + H(+) [RHEA:49576]
Member: cyclic pyranopterin monophosphate synthase (EC 4.6.1.17). Genes: moaC (SAMN03080618_01418, A0A1I3L873)
  (8S)-3',8-cyclo-7,8-dihydroguanosine 5'-triphosphate = cyclic pyranopterin phosphate + diphosphate [RHEA:49580]
Other members. Genes: SAMN03080618_00244 (A0A1I3HLE4)

Pathway: molybdopterin biosynthesis (cofactor biosynthesis) in Aquamicrobium aerolatum DSM 21857.
